S-adenosyl-L-methionine biosynthesis in Pontixanthobacter aestiaquae

Class: Amino-acid biosynthesis. Proteins placed by automatic annotation (unreviewed entries).

Sub-pathway: S-adenosyl-L-methionine from L-methionine
Step 1 of 1: methionine adenosyltransferase (EC 2.5.1.6). Genes: metK (GRI35_00725, A0A844Z1T2)
  L-methionine + ATP + H2O = S-adenosyl-L-methionine + phosphate + diphosphate [RHEA:21080]
